# RNA processing > RNA 5'-end capping > CBP80-CBP20 mRNA Cap-Binding complex (CBC) > component CBP80

Organism: Brassica oleracea
Source: MapMan bin assignment (PLAZA 5.0)

Genes assigned to this bin (2):
- BolC9t54127H
- BolC3t17864H

Identifier: 16.1.3.1
Parent bin: RNA processing > RNA 5'-end capping > CBP80-CBP20 mRNA Cap-Binding complex (CBC)
